Ribosome 50S subunit in Fluviibacter phosphoraccumulans ICHIAU1

Genome GCF_009938305.1 (Betaproteobacteria); 33 of 33 orthologous groups present.

- RplA, Ribosomal protein L1 (COG0081): ICHIAU1_RS02100 (WP_162048925.1, 231 aa)
- RplB, Ribosomal protein L2 (COG0090): ICHIAU1_RS02035 (WP_162048937.1, 275 aa)
- RplC, Ribosomal protein L3 (COG0087): ICHIAU1_RS02050 (WP_162048934.1, 212 aa)
- RplD, Ribosomal protein L4 (COG0088): ICHIAU1_RS02045 (WP_162048935.1, 206 aa)
- RplE, Ribosomal protein L5 (COG0094): ICHIAU1_RS01990 (WP_162048946.1, 179 aa)
- RplF, Ribosomal protein L6P/L9E (COG0097): ICHIAU1_RS01975 (WP_162048949.1, 177 aa)
- RplI, Ribosomal protein L9 (COG0359): ICHIAU1_RS05775 (WP_162050403.1, 149 aa)
- RplJ, Ribosomal protein L10 (COG0244): ICHIAU1_RS02095 (WP_162048926.1, 167 aa)
- RplK, Ribosomal protein L11 (COG0080): ICHIAU1_RS02105 (WP_162048924.1, 143 aa)
- RplL, Ribosomal protein L7/L12 (COG0222): ICHIAU1_RS02090 (WP_162048927.1, 124 aa)
- RplM, Ribosomal protein L13 (COG0102): ICHIAU1_RS04785 (WP_162050568.1, 142 aa)
- RplN, Ribosomal protein L14 (COG0093): ICHIAU1_RS02000 (WP_162048944.1, 122 aa)
- RplO, Ribosomal protein L15 (COG0200): ICHIAU1_RS01955 (WP_162048953.1, 145 aa)
- RplP, Ribosomal protein L16/L10AE (COG0197): ICHIAU1_RS02015 (WP_162048941.1, 137 aa)
- RplQ, Ribosomal protein L17 (COG0203): ICHIAU1_RS01920 (WP_162048960.1, 132 aa)
- RplR, Ribosomal protein L18 (COG0256): ICHIAU1_RS01970 (WP_162048950.1, 118 aa)
- RplS, Ribosomal protein L19 (COG0335): ICHIAU1_RS05045 (WP_162050525.1, 125 aa)
- RplT, Ribosomal protein L20 (COG0292): ICHIAU1_RS06135 (WP_162050342.1, 119 aa)
- RplU, Ribosomal protein L21 (COG0261): ICHIAU1_RS00890 (WP_162049141.1, 103 aa)
- RplV, Ribosomal protein L22 (COG0091): ICHIAU1_RS02025 (WP_162048939.1, 109 aa)
- RplW, Ribosomal protein L23 (COG0089): ICHIAU1_RS02040 (WP_162048936.1, 100 aa)
- RplX, Ribosomal protein L24 (COG0198): ICHIAU1_RS01995 (WP_162048945.1, 105 aa)
- RplY, Ribosomal protein L25 (general stress protein Ctc) (COG1825): ICHIAU1_RS04130 (WP_162050684.1, 207 aa)
- RpmA, Ribosomal protein L27 (COG0211): ICHIAU1_RS00895 (WP_162049140.1, 86 aa)
- RpmB, Ribosomal protein L28 (COG0227): ICHIAU1_RS04965 (WP_162050539.1, 77 aa)
- RpmC, Ribosomal protein L29 (COG0255): ICHIAU1_RS02010 (WP_162048942.1, 61 aa)
- RpmD, Ribosomal protein L30/L7E (COG1841): ICHIAU1_RS01960 (WP_162048952.1, 61 aa)
- RpmE, Ribosomal protein L31 (COG0254): ICHIAU1_RS10230 (WP_162049587.1, 71 aa)
- RpmF, Ribosomal protein L32 (COG0333): ICHIAU1_RS08710 (WP_162049861.1, 59 aa)
- RpmG, Ribosomal protein L33 (COG0267): ICHIAU1_RS04960 (WP_162050540.1, 55 aa)
- RpmH, Ribosomal protein L34 (COG0230): ICHIAU1_RS02660 (WP_162048831.1, 44 aa)
- RpmI, Ribosomal protein L35 (COG0291): ICHIAU1_RS06130 (WP_162050343.1, 65 aa)
- RpmJ, Ribosomal protein L36 (COG0257): ICHIAU1_RS01945 (WP_162048955.1, 37 aa)
